Target: Arl10
Organism: Rattus norvegicus (translated from human by orthology)
Evidence: text mining, prediction, high-throughput screens or automatic expansion of pathway diagrams; not curated as such by hand
Identifier: A0A8I6AS90

Text-mined or predicted regulation:
Transcription factors without a cited paper, each regulates transcription of Arl10: E2f4, Egr1, Hnf4a [PAZAR, DoRothEA confidence D]